DTDP-L-rhamnose biosynthesis in Corynebacterium kroppenstedtii DSM 44385

Class: Carbohydrate biosynthesis. Proteins placed by automatic annotation (unreviewed entries).

Other members. Genes: rmlD (ckrop_1520, C4LK94)
